Pyridoxal 5'-phosphate salvage in Taphrina deformans PYCC 5710

Class: Cofactor metabolism. Proteins placed by automatic annotation (unreviewed entries).

Other members. Genes: TAPDE_003262 (R4XFA9)
